Dimethylallyl diphosphate biosynthesis in Alteraurantiacibacter buctensis

Class: Isoprenoid biosynthesis. Proteins placed by automatic annotation (unreviewed entries).

Sub-pathway: dimethylallyl diphosphate from (2E)-4-hydroxy-3-methylbutenyl diphosphate
Step 1 of 1: 4-hydroxy-3-methylbut-2-enyl diphosphate reductase (EC 1.17.7.4). Genes: ispH (GRI99_14040, A0A844Z0R8)
  isopentenyl diphosphate + 2 oxidized [2Fe-2S]-[ferredoxin] + H2O = (2E)-4-hydroxy-3-methylbut-2-enyl diphosphate + 2 reduced [2Fe-2S]-[ferredoxin] + 2 H(+) [RHEA:24488]
  dimethylallyl diphosphate + 2 oxidized [2Fe-2S]-[ferredoxin] + H2O = (2E)-4-hydroxy-3-methylbut-2-enyl diphosphate + 2 reduced [2Fe-2S]-[ferredoxin] + 2 H(+) [RHEA:24825]
